L-fucose degradation in Clostridium perfringens ATCC 13124

Class: Carbohydrate degradation. Proteins placed by automatic annotation (unreviewed entries).

Sub-pathway: L-lactaldehyde and glycerone phosphate from L-fucose
Step 1 of 3: L-fucose isomerase (EC 5.3.1.25). Genes: fucI (CPF_1048, A0A0H2YSA0)
  L-fucose = L-fuculose [RHEA:17233]
